MapMan bin: Protein modification > methylation > type-II arginine N-methyltransferase (PRMT7)
Species: Zostera marina
Database: MapMan bin assignment (PLAZA 5.0)
Identifier: 18.10.3
Parent bin: Protein modification > methylation

Genes assigned to this bin (1):
- Zosma06g03750
